Target: Rpusd4
Organism: Mus musculus (translated from human by orthology)
Evidence: text mining, prediction, high-throughput screens or automatic expansion of pathway diagrams; not curated as such by hand
Identifier: Q9CWX4
Protein name: Pseudouridylate synthase RPUSD4, mitochondrial

Text-mined or predicted regulation:
1. Transcription factors without a cited paper, each regulates transcription of Rpusd4: Atf3, Max, Nfe2, Usf1, Usf2 [ENCODE-proximal]; Cebpa, Ctcf, Egr1, Foxa1, Hnf4a, Stat1 [PAZAR, DoRothEA confidence D]